A KEGG organism pathway
Organism: Mariniplasma anaerobium (Prokaryotes > Bacteria > Mycoplasmatota > Mariniplasma)
Derived from the reference map by orthology, which does not show that the pathway is active here.

[Reactions]
* D-Glucose 1-phosphate => UDP-glucose. UTP + D-Glucose 1-phosphate <=> Diphosphate + UDP-glucose (R00289, EC 2.7.7.9). Catalysed by UTP--glucose-1-phosphate uridylyltransferase: gtaB (MPAN_000140).
* D-Ribulose 5-phosphate <=> D-Xylulose 5-phosphate (R01529, EC 5.1.3.1). Catalysed by ribulose-phosphate 3-epimerase: rpe (MPAN_013060).
* L-Ribulose 5-phosphate <=> L-Xylulose 5-phosphate (R03244, EC 5.1.3.22). Catalysed by L-ribulose-5-phosphate 3-epimerase: MPAN_005810.
* L-Ribulose 5-phosphate <=> D-Xylulose 5-phosphate (R05850, EC 5.1.3.4). Catalysed by L-ribulose-5-phosphate 4-epimerase: araD2 (MPAN_005800).

The pathway described above: Pentose and glucuronate interconversions - Mariniplasma anaerobium
KEGG pathway manr00040
Class: Metabolism > Carbohydrate metabolism
